DNA replication in Modicisalibacter muralis

Class: Genetic information processing. Proteins placed by automatic annotation (unreviewed entries).

Member: ribonucleoside-diphosphate reductase (EC 1.17.4.1). Genes: SAMN05661010_01234 (A0A1G9IKE4), SAMN05661010_01233 (A0A1G9IKM5)
  a 2'-deoxyribonucleoside 5'-diphosphate + [thioredoxin]-disulfide + H2O = a ribonucleoside 5'-diphosphate + [thioredoxin]-dithiol [RHEA:23252]
